Isopentenyl diphosphate biosynthesis via DXP pathway in Geodermatophilus obscurus DSM 43160

Class: Isoprenoid biosynthesis. Proteins placed by automatic annotation (unreviewed entries).

Sub-pathway: isopentenyl diphosphate from 1-deoxy-D-xylulose 5-phosphate
Step 1 of 6: 1-deoxy-D-xylulose-5-phosphate reductoisomerase (EC 1.1.1.267). Genes: dxr (Gobs_3975, D2SDX6)
  2-C-methyl-D-erythritol 4-phosphate + NADP(+) = 1-deoxy-D-xylulose 5-phosphate + NADPH + H(+) [RHEA:13717]
Step 2 of 6: 2-C-methyl-D-erythritol 4-phosphate cytidylyltransferase (EC 2.7.7.60). Genes: ispD (Gobs_0652, D2S7D0)
  2-C-methyl-D-erythritol 4-phosphate + CTP + H(+) = 4-CDP-2-C-methyl-D-erythritol + diphosphate [RHEA:13429]
Step 3 of 6: 4-(cytidine 5'-diphospho)-2-C-methyl-D-erythritol kinase (EC 2.7.1.148). Genes: ispE (Gobs_0907, D2S926)
  4-CDP-2-C-methyl-D-erythritol + ATP = 4-CDP-2-C-methyl-D-erythritol 2-phosphate + ADP + H(+) [RHEA:18437]
Step 4 of 6: 2-C-methyl-D-erythritol 2,4-cyclodiphosphate synthase (EC 4.6.1.12). Genes: ispF (Gobs_0653, D2S7D1)
  4-CDP-2-C-methyl-D-erythritol 2-phosphate = 2-C-methyl-D-erythritol 2,4-cyclic diphosphate + CMP [RHEA:23864]
Step 5 of 6: (E)-4-hydroxy-3-methylbut-2-enyl-diphosphate synthase (flavodoxin) (EC 1.17.7.3). Genes: ispG (Gobs_3973, D2SDX4)
  (2E)-4-hydroxy-3-methylbut-2-enyl diphosphate + oxidized [flavodoxin] + H2O + 2 H(+) = 2-C-methyl-D-erythritol 2,4-cyclic diphosphate + reduced [flavodoxin] [RHEA:43604]
Step 6 of 6: 4-hydroxy-3-methylbut-2-enyl diphosphate reductase (EC 1.17.7.4). Genes: ispH (Gobs_1008, D2S9Q6)
  dimethylallyl diphosphate + 2 oxidized [2Fe-2S]-[ferredoxin] + H2O = (2E)-4-hydroxy-3-methylbut-2-enyl diphosphate + 2 reduced [2Fe-2S]-[ferredoxin] + 2 H(+) [RHEA:24825]
  isopentenyl diphosphate + 2 oxidized [2Fe-2S]-[ferredoxin] + H2O = (2E)-4-hydroxy-3-methylbut-2-enyl diphosphate + 2 reduced [2Fe-2S]-[ferredoxin] + 2 H(+) [RHEA:24488]
